MapMan bin: RNA processing > RNA modification > tRNA maturation > A-to-I RNA editing > TAD2-TAD3 tRNA adenosine deaminase complex
Species: Physcomitrium patens
Database: MapMan bin assignment (MapMan store resource 542)
Identifier: 16.2.4.10.2
Parent bin: RNA processing > RNA modification > tRNA maturation > A-to-I RNA editing
Child terms with annotated genes: RNA processing > RNA modification > tRNA maturation > A-to-I RNA editing > TAD2-TAD3 tRNA adenosine deaminase complex > component TAD2 (1); RNA processing > RNA modification > tRNA maturation > A-to-I RNA editing > TAD2-TAD3 tRNA adenosine deaminase complex > component TAD3 (1)

RNA processing > RNA modification > tRNA maturation > A-to-I RNA editing > TAD2-TAD3 tRNA adenosine deaminase complex > component TAD2 (1):
- pp3c14_6040v3.1

RNA processing > RNA modification > tRNA maturation > A-to-I RNA editing > TAD2-TAD3 tRNA adenosine deaminase complex > component TAD3 (1):
pp3c5_5220v3.1
